L-lysine biosynthesis via AAA pathway in Thalassovita taeanensis

Class: Amino-acid biosynthesis. Proteins placed by automatic annotation (unreviewed entries).

Sub-pathway: L-lysine from L-alpha-aminoadipate (fungal route)
Step 3 of 3: saccharopine dehydrogenase (NAD(+), L-lysine-forming) (EC 1.5.1.7). Genes: SAMN04488092_11284 (A0A1H9IM51)
  L-saccharopine + NAD(+) + H2O = L-lysine + 2-oxoglutarate + NADH + H(+) [RHEA:12440]
